Protein modification > glycosylation > N-linked glycosylation > dolichol-phosphate-linked oligosaccharide precursor assembly > alpha-1,3-mannosyltransferase (ALG3)
Brassica napus, MapMan bin assignment (PLAZA 5.0)

Identifier: 18.1.1.4.7
Parent bin: Protein modification > glycosylation > N-linked glycosylation > dolichol-phosphate-linked oligosaccharide precursor assembly

Genes assigned to this bin (2):
- A05p00200
- C04p00120
